Purine salvage in Campylobacter jejuni sub jejuni NCTC 11168 ATCC 700819

Genome GCF_000009085.1 (Campylobacterota); 2 of 5 orthologous groups present.

- Apt, Adenine/guanine phosphoribosyltransferases (COG0503; EC 2.4.2.7): Cj0927 (YP_002344325.1, 182 aa)
- Hpt1, Hypoxanthine phosphoribosyltransferase (COG2236; EC  2.4.2.8;EC 2.4.2.22): Cj1370 (YP_002344758.1, 147 aa)
Not found in this genome: DeoD (COG0813), XapA (COG0005), HptA (COG0634)
